Pathway: Cobalamin transport and metabolism - Halopseudomonas maritima
KEGG pathway harr04980
Organism: Halopseudomonas maritima (Prokaryotes > Bacteria > other Gammaproteobacteria > Halopseudomonas)
The steps and any description are KEGG's general ones. This genome's genes are matched to them by orthology.
Class: Organismal Systems > Digestive system

Interactions and regulation (reference wiring, genes placed by orthology):
  HV822_04170 [MMAB] activates Cob(II)alamin by binding.

Genes:
  HV822_04170: cob(I)yrinic acid a,c-diamide adenosyltransferase [K00798; EC 2.5.1.17]
  metH (HV822_15920): methionine synthase [K00548; EC 2.1.1.13]
